Nucleotide excision repair - Paenibacillus donghaensis
KEGG pathway pdh03420
Organism: Paenibacillus donghaensis (Prokaryotes > Bacteria > Bacilli > Paenibacillus)
The steps and any description are KEGG's general ones. This genome's genes are matched to them by orthology.
Class: Genetic Information Processing > Replication and repair

[Genes]
  mfd (B9T62_32335): transcription-repair coupling factor [K03723; EC 5.6.2.4]
  B9T62_29025: excinuclease ABC subunit A [K03701]
  uvrA (B9T62_36605): ABC-ATPase UvrA [K03701]
  B9T62_29035: excinuclease ABC subunit B [K03702]
  B9T62_26145: excinuclease ABC subunit C [K03703]
  B9T62_02165: DNA helicase UvrC [K03703]
  B9T62_19200: DNA helicase UvrD [K03657; EC 5.6.2.4]
  B9T62_24620: DNA helicase UvrD [K03657; EC 5.6.2.4]
  B9T62_08310: helicase [K03657; EC 5.6.2.4]
  pcrA (B9T62_28930): DNA helicase PcrA [K03657; EC 5.6.2.4]
  B9T62_33675: DNA helicase UvrD [K03657; EC 5.6.2.4]
  B9T62_10030: helicase [K03657; EC 5.6.2.4]
  B9T62_22850: DNA helicase [K03657; EC 5.6.2.4]
  B9T62_05675: DNA polymerase I [K02335; EC 2.7.7.7]
  B9T62_28925: DNA ligase (NAD(+)) LigA [K01972; EC 6.5.1.2]
  B9T62_09660: hypothetical protein [K10843; EC 5.6.2.4]
  B9T62_29910: ATP-dependent helicase [K10844; EC 5.6.2.3]
